# Homologous recombination - Thermodesulfobacterium geofontis
KEGG pathway top03440
Organism: Thermodesulfobacterium geofontis (Prokaryotes > Bacteria > Thermodesulfobacteriota > Thermodesulfobacterium)
The steps and any description are KEGG's general ones. This genome's genes are matched to them by orthology.
Class: Genetic Information Processing > Replication and repair

Genes
* TOPB45_0402: single-stranded-DNA-specific exonuclease RecJ [K07462; EC 3.1.-.-]
* TOPB45_0245: single-strand binding protein [K03111]
* TOPB45_0259: DNA repair protein recO [K03584]
* TOPB45_0994: Recombination protein recR [K06187]
* TOPB45_0130: Protein recA [K03553]
* TOPB45_0793: DNA polymerase I [K02335; EC 2.7.7.7]
* TOPB45_0576: Holliday junction ATP-dependent DNA helicase ruvA [K03550]
* TOPB45_0549: Holliday junction ATP-dependent DNA helicase ruvB [K03551; EC 5.6.2.4]
* TOPB45_0577: Crossover junction endodeoxyribonuclease ruvC [K01159; EC 3.1.21.10]
* TOPB45_0614: ATP-dependent DNA helicase RecG [K03655; EC 5.6.2.4]
* TOPB45_0433: DNA polymerase III, alpha subunit [K02337; EC 2.7.7.7]
* TOPB45_1485: DNA polymerase III, beta subunit [K02338; EC 2.7.7.7]
* TOPB45_0992: DNA polymerase III, subunits gamma and tau [K02343; EC 2.7.7.7]
* TOPB45_1043: DNA polymerase III delta [K02340; EC 2.7.7.7]
* TOPB45_0845: DNA polymerase III, delta prime subunit [K02341; EC 2.7.7.7]
* TOPB45_1509: primosomal protein N' [K04066; EC 5.6.2.4]
